A KEGG organism pathway
Organism: Candidatus Endoriftia persephonae (Prokaryotes > Bacteria > other Gammaproteobacteria > Endoriftia)
Projected from a reference pathway through KEGG orthologs, so not all of it need apply to this organism.
Only part of this genome's gene assignments is listed here.

[Genes]
- gspC (L0Y14_10335): general secretion pathway protein C [K02452]
- gspD (L0Y14_09875): general secretion pathway protein D [K02453]
- gspD (L0Y14_12595): general secretion pathway protein D [K02453]
- gspG (L0Y14_09835): general secretion pathway protein G [K02456]
- gspG (L0Y14_12580): general secretion pathway protein G [K02456]
- secA (L0Y14_04285): preprotein translocase subunit SecA [K03070; EC 7.4.2.8]
- secB (L0Y14_00205): preprotein translocase subunit SecB [K03071]
- secD (L0Y14_13030): preprotein translocase subunit SecD [K03072]
- secE (L0Y14_01705): preprotein translocase subunit SecE [K03073]
- secF (L0Y14_13025): preprotein translocase subunit SecF [K03074]
- secG (L0Y14_04990): preprotein translocase subunit SecG [K03075]
- secY (L0Y14_01870): preprotein translocase subunit SecY [K03076]
- ffh (L0Y14_02570): signal recognition particle subunit SRP54 [K03106; EC 3.6.5.4]
- ftsY (L0Y14_02185): fused signal recognition particle receptor [K03110]
- tatA (L0Y14_11705): sec-independent protein translocase protein TatA [K03116]
- tatB (L0Y14_11700): sec-independent protein translocase protein TatB [K03117]
- tatC (L0Y14_11695): sec-independent protein translocase protein TatC [K03118]
- yajC (L0Y14_13035): preprotein translocase subunit YajC [K03210]
- yidC (L0Y14_16325): YidC/Oxa1 family membrane protein insertase [K03217]
- L0Y14_09080: VWA domain-containing protein [K11912; EC 2.7.11.1]

Name of this pathway: Bacterial secretion system - Candidatus Endoriftia persephonae
KEGG pathway eps03070
Class: Environmental Information Processing > Membrane transport
